A KEGG organism pathway
Organism: Methanobrevibacter millerae (Prokaryotes > Archaea > Methanobacteriota > Methanobrevibacter)
Genes are placed on KEGG's reference pathway by orthology. The organism may not use every step.

## Reactions
  3-Oxohexanoyl-CoA <=> Butanoyl-CoA + Acetyl-CoA. Acetyl-CoA + Butanoyl-CoA <=> CoA + 3-Oxohexanoyl-CoA (R01177, EC 2.3.1.9). Catalysed by acetyl-CoA C-acetyltransferase: sm9_1472.
  Acetoacetyl-CoA <=> Acetyl-CoA. 2 Acetyl-CoA <=> CoA + Acetoacetyl-CoA (R00238, EC 2.3.1.9). Catalysed by acetyl-CoA C-acetyltransferase: sm9_1472.
  Hexadecanoic acid <=> Palmitoyl-CoA. ATP + Hexadecanoic acid + CoA <=> AMP + Palmitoyl-CoA + Diphosphate (R01280, EC 6.2.1.3). Catalysed by long-chain-fatty-acid---CoA ligase: sm9_0643.

The pathway described above: Fatty acid degradation - Methanobrevibacter millerae
KEGG pathway mmil00071
Class: Metabolism > Lipid metabolism

## Modules complete in this genome
  beta-Oxidation, acyl-CoA synthesis (M00086)
